Organism: Massilia oculi. Proteins placed by automatic annotation (unreviewed entries).

Member: cysteine desulfurase (EC 2.8.1.7). Genes: iscS (DIR46_21235, A0A2S2DN18)
  (sulfur carrier)-H + L-cysteine = (sulfur carrier)-SH + L-alanine [RHEA:43892]

Pathway: iron-sulfur cluster biosynthesis (cofactor biosynthesis) in Massilia oculi.
